Protein translocation > nucleus > nucleocytoplasmic transport > nuclear pore complex (NPC) > transmembrane ring
Citrus clementina, MapMan bin assignment (PLAZA 5.0)

Identifier: 23.5.1.1.4
Parent bin: Protein translocation > nucleus > nucleocytoplasmic transport > nuclear pore complex (NPC)
Child terms with annotated genes: Protein translocation > nucleus > nucleocytoplasmic transport > nuclear pore complex (NPC) > transmembrane ring > nucleoporin (GP210) (1); Protein translocation > nucleus > nucleocytoplasmic transport > nuclear pore complex (NPC) > transmembrane ring > nucleoporin (NDC1) (1)

Protein translocation > nucleus > nucleocytoplasmic transport > nuclear pore complex (NPC) > transmembrane ring > nucleoporin (GP210) (1):
Ciclev10018026m.g

Protein translocation > nucleus > nucleocytoplasmic transport > nuclear pore complex (NPC) > transmembrane ring > nucleoporin (NDC1) (1):
- LOC18050222 (uncharacterized LOC18050222)
